A KEGG organism pathway
Organism: Pontimicrobium sp. SW4 (Prokaryotes > Bacteria > Bacteroidota > Pontimicrobium)
Genes are placed on KEGG's reference pathway by orthology. The organism may not use every step.
Only part of this genome's gene assignments is listed here.

Genes
  ruvC (ABGB03_00780): crossover junction endodeoxyribonuclease RuvC [K01159; EC 3.1.21.10]
  dnaN (ABGB03_08370): DNA polymerase III subunit beta [K02338; EC 2.7.7.7]
  ruvB (ABGB03_13005): holliday junction DNA helicase RuvB [K03551; EC 5.6.2.4]
  recA (ABGB03_13855): recombination protein RecA [K03553]

This pathway is Homologous recombination - Pontimicrobium sp. SW4.
KEGG pathway pons03440
Class: Genetic Information Processing > Replication and repair
